Phospholipid metabolism in Tritonibacter aquimaris

Class: Lipid metabolism. Proteins placed by automatic annotation (unreviewed entries).

Member: acyl phosphate:glycerol-3-phosphate acyltransferase (EC 2.3.1.275). Genes: plsY (GG681_07030, A0A844AWN4)
  an acyl phosphate + sn-glycerol 3-phosphate = a 1-acyl-sn-glycero-3-phosphate + phosphate [RHEA:34075]
Member: phosphate acyltransferase (EC 2.3.1.274). Genes: plsX (GG681_01080, A0A844AT65)
  a fatty acyl-[ACP] + phosphate = an acyl phosphate + holo-[ACP] [RHEA:42292]
